1-deoxy-D-xylulose 5-phosphate biosynthesis in Desulfonatronum thiosulfatophilum

Class: Metabolic intermediate biosynthesis. Proteins placed by automatic annotation (unreviewed entries).

Sub-pathway: 1-deoxy-D-xylulose 5-phosphate from D-glyceraldehyde 3-phosphate and pyruvate
Step 1 of 1: 1-deoxy-D-xylulose-5-phosphate synthase (EC 2.2.1.7). Genes: dxs (SAMN05660653_00775, A0A1G6B7N9)
  D-glyceraldehyde 3-phosphate + pyruvate + H(+) = 1-deoxy-D-xylulose 5-phosphate + CO2 [RHEA:12605]
